Organism: Eragrostis curvula
Source: MapMan bin assignment (PLAZA 5.0)

Genes assigned to this bin (6):
EJB05_23305, EJB05_23328, EJB05_46670, EJB05_46671, EJB05_46672, EJB05_46673

MapMan bin: Carbohydrate metabolism > mannose metabolism > phosphosugar phosphatase
Identifier: 3.6.4
Parent bin: Carbohydrate metabolism > mannose metabolism
